# Folate biosynthesis - Enoplosus armatus (old wife)
KEGG pathway earm00790
Organism: Enoplosus armatus (old wife) (Eukaryotes > Animals > Fishes > other Teleostei)
Derived from the reference map by orthology, which does not show that the pathway is active here.
Only part of this genome's gene assignments is listed here.
Class: Metabolism > Metabolism of cofactors and vitamins

[Tetrahydrobiopterin biosynthesis, GTP => BH4 (module M00842, complete in this genome)]
1) GTP => Formamidopyrimidine nucleoside triphosphate. GTP + H2O <=> Formamidopyrimidine nucleoside triphosphate (R00428, EC 3.5.4.16). Catalysed by GTP cyclohydrolase IA: gch1 (139286032), 139287914, gch2 (139303436).
2) Formamidopyrimidine nucleoside triphosphate => 2,5-Diaminopyrimidine nucleoside triphosphate. Formamidopyrimidine nucleoside triphosphate + H2O <=> 2,5-Diaminopyrimidine nucleoside triphosphate + Formate (R05046, EC 3.5.4.16). Catalysed by GTP cyclohydrolase IA: gch1, 139287914, gch2.
3) 2,5-Diaminopyrimidine nucleoside triphosphate <=> 2,5-Diamino-6-(5'-triphosphoryl-3',4'-trihydroxy-2'-oxopentyl)-amino-4-oxopyrimidine (R05048, EC 3.5.4.16). Catalysed by GTP cyclohydrolase IA: gch1, 139287914, gch2.
4) 2,5-Diamino-6-(5'-triphosphoryl-3',4'-trihydroxy-2'-oxopentyl)-amino-4-oxopyrimidine => 7,8-Dihydroneopterin 3'-triphosphate. 7,8-Dihydroneopterin 3'-triphosphate + H2O <=> 2,5-Diamino-6-(5'-triphosphoryl-3',4'-trihydroxy-2'-oxopentyl)-amino-4-oxopyrimidine (R04639, EC 3.5.4.16). Catalysed by GTP cyclohydrolase IA: gch1, 139287914, gch2.
5) 7,8-Dihydroneopterin 3'-triphosphate => 6-Pyruvoyltetrahydropterin. 7,8-Dihydroneopterin 3'-triphosphate <=> 6-Pyruvoyltetrahydropterin + Triphosphate (R04286, EC 4.2.3.12). Catalysed by 6-pyruvoyltetrahydropterin/6-carboxytetrahydropterin synthase: pts (139303326), 139303684.
6) 6-Pyruvoyltetrahydropterin => Tetrahydrobiopterin. Tetrahydrobiopterin + 2 NADP+ <=> 6-Pyruvoyltetrahydropterin + 2 NADPH + 2 H+ (R08208, EC 1.1.1.153). Catalysed by sepiapterin reductase: sprb (139284613).

[Tetrahydrofolate biosynthesis, GTP => THF (module M00126, partly present)]
1) GTP => Formamidopyrimidine nucleoside triphosphate. Reaction R00428 (gch1, 139287914, gch2), as in step 1 of module M00842.
2) Formamidopyrimidine nucleoside triphosphate => 2,5-Diaminopyrimidine nucleoside triphosphate. Reaction R05046 (gch1, 139287914, gch2), as in step 2 of module M00842.
3) 2,5-Diaminopyrimidine nucleoside triphosphate => 2,5-Diamino-6-(5'-triphosphoryl-3',4'-trihydroxy-2'-oxopentyl)-amino-4-oxopyrimidine. Reaction R05048 (gch1, 139287914, gch2), as in step 3 of module M00842.
4) 2,5-Diamino-6-(5'-triphosphoryl-3',4'-trihydroxy-2'-oxopentyl)-amino-4-oxopyrimidine => 7,8-Dihydroneopterin 3'-triphosphate. Reaction R04639 (gch1, 139287914, gch2), as in step 4 of module M00842.
5) 7,8-Dihydroneopterin 3'-triphosphate => Dihydroneopterin phosphate. Reaction R04638.
6) Dihydroneopterin phosphate => 7,8-Dihydroneopterin. Reaction R04621.
* Alternative to steps 5-6: 7,8-Dihydroneopterin 3'-triphosphate => 7,8-Dihydroneopterin. 7,8-Dihydroneopterin 3'-triphosphate + 3 H2O <=> 7,8-Dihydroneopterin + 3 Orthophosphate (R04620, EC 3.1.3.1). Catalysed by alkaline phosphatase: alpl (139282593), alp3 (139285089), alpi.1 (139287298), alpi.2 (139287375).
7) 7,8-Dihydroneopterin => 6-(Hydroxymethyl)-7,8-dihydropterin. Reaction R03504.
8) 6-(Hydroxymethyl)-7,8-dihydropterin => 6-Hydroxymethyl-7,8-dihydropterin diphosphate. Reaction R03503.
9) From the product of step 7: 6-(Hydroxymethyl)-7,8-dihydropterin => Dihydropteroate. Reaction R03066.
10) From the product of step 8: 6-Hydroxymethyl-7,8-dihydropterin diphosphate => Dihydropteroate. Reaction R03067.
11) Dihydropteroate => Dihydrofolate. Reaction R02237.
12) Dihydrofolate <=> Tetrahydrofolate. Tetrahydrofolate + NAD+ <=> Dihydrofolate + NADH + H+ (R00936, EC 1.5.1.3). Catalysed by dihydrofolate reductase: dhfr (139284334), 139287109. Alternatively: Tetrahydrofolate + NADP+ <=> Dihydrofolate + NADPH + H+ (R00939, EC 1.5.1.3). Catalysed by dihydrofolate reductase: dhfr, 139287109.

[Molybdenum cofactor biosynthesis, GTP => molybdenum cofactor (module M00880, partly present)]
1) GTP => (8S)-3',8-Cyclo-7,8-dihydroguanosine 5'-triphosphate. Reaction R09394.
2) (8S)-3',8-Cyclo-7,8-dihydroguanosine 5'-triphosphate => Precursor Z. Reaction R11372.
3) Precursor Z => Molybdopterin. Precursor Z + 2 Thiocarboxy-[sulfur-carrier protein] <=> Molybdopterin + 2 Sulfur-carrier protein (R09395, EC 2.8.1.12). Catalysed by molybdopterin synthase catalytic subunit: mocs2 (139301388).
4) Molybdopterin => Adenylated molybdopterin. ATP + Molybdopterin <=> Diphosphate + Adenylated molybdopterin (R09726, EC 2.7.7.75). Catalysed by gephyrin: gphna (139297246), gphnb (139301897).
5) Adenylated molybdopterin => Molybdoenzyme molybdenum cofactor. Adenylated molybdopterin + Molybdate <=> Molybdoenzyme molybdenum cofactor + AMP + H2O (R09735, EC 2.10.1.1). Catalysed by gephyrin: gphna, gphnb.

[Further reactions]
* 7,8-Dihydroneopterin 3'-triphosphate => 6-Carboxy-5,6,7,8-tetrahydropterin. 7,8-Dihydroneopterin 3'-triphosphate + H2O <=> 6-Carboxy-5,6,7,8-tetrahydropterin + Acetaldehyde + Triphosphate (R09959, EC 4.1.2.50). Catalysed by 6-pyruvoyltetrahydropterin/6-carboxytetrahydropterin synthase: pts, 139303684.
* Dihydrofolate <=> Folate. Dihydrofolate + NAD+ <=> Folate + NADH + H+ (R02235, EC 1.5.1.3). Catalysed by dihydrofolate reductase: dhfr, 139287109.
* Folate => Tetrahydrofolate. Tetrahydrofolate + 2 NAD+ <=> Folate + 2 NADH + 2 H+ (R00937, EC 1.5.1.3). Catalysed by dihydrofolate reductase: dhfr, 139287109.
* Folate => Tetrahydrofolate. Tetrahydrofolate + 2 NADP+ <=> Folate + 2 NADPH + 2 H+ (R00940, EC 1.5.1.3). Catalysed by dihydrofolate reductase: dhfr, 139287109.
* Dihydrofolate <=> Folate. Dihydrofolate + NADP+ <=> Folate + NADPH + H+ (R02236, EC 1.5.1.3). Catalysed by dihydrofolate reductase: dhfr, 139287109.
* 6-Pyruvoyltetrahydropterin => 6-Lactoyl-5,6,7,8-tetrahydropterin. 6-Lactoyl-5,6,7,8-tetrahydropterin + NADP+ <=> 6-Pyruvoyltetrahydropterin + NADPH + H+ (R04285, EC 1.1.1.184, 1.1.1.21). Catalysed by aldehyde reductase: 139305342; carbonyl reductase 1: cbr1 (139294184).
* 6-Lactoyl-5,6,7,8-tetrahydropterin => Tetrahydrobiopterin. Tetrahydrobiopterin + NADP+ <=> 6-Lactoyl-5,6,7,8-tetrahydropterin + NADPH + H+ (R01813, EC 1.1.1.153). Catalysed by sepiapterin reductase: sprb.
* Tetrahydrobiopterin => 4a-Hydroxytetrahydrobiopterin. L-Phenylalanine + Tetrahydrobiopterin + Oxygen <=> L-Tyrosine + 4a-Hydroxytetrahydrobiopterin (R07211, EC 1.14.16.1). Catalysed by phenylalanine-4-hydroxylase: pah (139304783).
* 4a-Hydroxytetrahydrobiopterin => Dihydrobiopterin. 4a-Hydroxytetrahydrobiopterin <=> Dihydrobiopterin + H2O (R04734, EC 4.2.1.96). Catalysed by 4a-hydroxytetrahydrobiopterin dehydratase: pcbd1 (139294337), 139295570.
* Dihydrobiopterin <=> Tetrahydrobiopterin. Dihydrobiopterin + NADH + H+ <=> Tetrahydrobiopterin + NAD+ (R01793, EC 1.5.1.34). Catalysed by dihydropteridine reductase: qdpra (139291200).
* Tetrahydrobiopterin => 4a-Hydroxytetrahydrobiopterin. L-Tyrosine + Tetrahydrobiopterin + Oxygen <=> 3,4-Dihydroxy-L-phenylalanine + 4a-Hydroxytetrahydrobiopterin (R07212, EC 1.14.16.2). Catalysed by tyrosine 3-monooxygenase: th (139286082), th2 (139304755).
* Tetrahydrobiopterin => 4a-Hydroxytetrahydrobiopterin. L-Tryptophan + Tetrahydrobiopterin + Oxygen <=> 5-Hydroxy-L-tryptophan + 4a-Hydroxytetrahydrobiopterin (R07213, EC 1.14.16.4). Catalysed by tryptophan 5-monooxygenase: 139281935, tph1a (139286031), tph2 (139286078).
* Dihydrobiopterin <=> Tetrahydrobiopterin. Dihydrobiopterin + NADPH + H+ <=> Tetrahydrobiopterin + NADP+ (R01794, EC 1.5.1.34). Catalysed by dihydropteridine reductase: qdpra.
* 7,8-Dihydrobiopterin => Tetrahydrobiopterin. Tetrahydrobiopterin + NADP+ <=> 7,8-Dihydrobiopterin + NADPH + H+ (R11765, EC 1.5.1.3). Catalysed by dihydrofolate reductase: dhfr, 139287109.
* Sepiapterin => 7,8-Dihydrobiopterin. 7,8-Dihydrobiopterin + NADP+ <=> Sepiapterin + NADPH + H+ (R02975, EC 1.1.1.153, 1.1.1.184). Catalysed by sepiapterin reductase: sprb; carbonyl reductase 1: cbr1.
* 6-Pyruvoyltetrahydropterin => 6-(1'-Hydroxy-2'-oxopropyl)-tetrahydropterin. 6-(1'-Hydroxy-2'-oxopropyl)-tetrahydropterin + NADP+ <=> 6-Pyruvoyltetrahydropterin + NADPH + H+ (R11763, EC 1.1.1.153). Catalysed by sepiapterin reductase: sprb.
* 6-(1'-Hydroxy-2'-oxopropyl)-tetrahydropterin => Tetrahydrobiopterin. Tetrahydrobiopterin + NADP+ <=> 6-(1'-Hydroxy-2'-oxopropyl)-tetrahydropterin + NADPH + H+ (R11764, EC 1.1.1.21). Catalysed by aldehyde reductase: 139305342.
* Molybdoenzyme molybdenum cofactor => Thio-molybdenum cofactor. Molybdoenzyme molybdenum cofactor + L-Cysteine + Reduced acceptor + H+ <=> Thio-molybdenum cofactor + L-Alanine + H2O + Acceptor (R11583, EC 2.8.1.9). Catalysed by molybdenum cofactor sulfurtransferase: mocos (139294345).
* THF-polyglutamate => Tetrahydrofolate. THF-polyglutamate + (n-1) H2O <=> Tetrahydrofolate + (n-1) L-Glutamate (R04242, EC 3.4.19.9). Catalysed by gamma-glutamyl hydrolase: ggh (139304353).

[Modules complete in this genome]
* Tetrahydrobiopterin biosynthesis, GTP => BH4 (M00842)
